Organism: Nocardioides cavernaquae. Proteins placed by automatic annotation (unreviewed entries).

Member: D-alanine--D-alanine ligase (EC 6.3.2.4). Genes: ddl (D4739_01105, A0A3A5H2F0), ddl (D4739_05545, A0A3A5H4V2)
  2 D-alanine + ATP = D-alanyl-D-alanine + ADP + phosphate + H(+) [RHEA:11224]
Member: UDP-N-acetylmuramate dehydrogenase (EC 1.3.1.98). Genes: murB (D4739_08125, A0A3A5H8I8)
  UDP-N-acetyl-alpha-D-muramate + NADP(+) = UDP-N-acetyl-3-O-(1-carboxyvinyl)-alpha-D-glucosamine + NADPH + H(+) [RHEA:12248]
Member: UDP-N-acetylmuramoyl-L-alanine--D-glutamate ligase (EC 6.3.2.9). Genes: murD (D4739_00205, A0A3A5H5X1)
  UDP-N-acetyl-alpha-D-muramoyl-L-alanine + D-glutamate + ATP = UDP-N-acetyl-alpha-D-muramoyl-L-alanyl-D-glutamate + ADP + phosphate + H(+) [RHEA:16429]
Member: UDP-N-acetylmuramate--L-alanine ligase (EC 6.3.2.8). Genes: murC (D4739_16530, A0A3A5HC15)
  UDP-N-acetyl-alpha-D-muramate + L-alanine + ATP = UDP-N-acetyl-alpha-D-muramoyl-L-alanine + ADP + phosphate + H(+) [RHEA:23372]
Member: UDP-N-acetylmuramoyl-L-alanyl-D-glutamate--2,6-diaminopimelate ligase (EC 6.3.2.13). Genes: murE (D4739_16560, A0A3A5HER6)
  UDP-N-acetyl-alpha-D-muramoyl-L-alanyl-D-glutamate + meso-2,6-diaminopimelate + ATP = UDP-N-acetyl-alpha-D-muramoyl-L-alanyl-gamma-D-glutamyl-meso-2,6-diaminopimelate + ADP + phosphate + H(+) [RHEA:23676]
Member: UDP-N-acetylmuramoyl-tripeptide--D-alanyl-D-alanine ligase (EC 6.3.2.10). Genes: murF (D4739_16555, A0A3A5HAK2)
  D-alanyl-D-alanine + UDP-N-acetyl-alpha-D-muramoyl-L-alanyl-gamma-D-glutamyl-meso-2,6-diaminopimelate + ATP = UDP-N-acetyl-alpha-D-muramoyl-L-alanyl-gamma-D-glutamyl-meso-2,6-diaminopimeloyl-D-alanyl-D-alanine + ADP + phosphate + H(+) [RHEA:28374]
Member: phospho-N-acetylmuramoyl-pentapeptide-transferase (EC 2.7.8.13). Genes: mraY (D4739_16550, A0A3A5HDS8)
  UDP-N-acetyl-alpha-D-muramoyl-L-alanyl-gamma-D-glutamyl-meso-2,6-diaminopimeloyl-D-alanyl-D-alanine + di-trans,octa-cis-undecaprenyl phosphate = di-trans,octa-cis-undecaprenyl diphospho-N-acetyl-alpha-D-muramoyl-L-alanyl-D-glutamyl-meso-2,6-diaminopimeloyl-D-alanyl-D-alanine + UMP [RHEA:28386]
Member: undecaprenyldiphospho-muramoylpentapeptide beta-N-acetylglucosaminyltransferase (EC 2.4.1.227). Genes: murG (D4739_16535, A0A3A5HBI6)
  di-trans,octa-cis-undecaprenyl diphospho-N-acetyl-alpha-D-muramoyl-L-alanyl-D-glutamyl-meso-2,6-diaminopimeloyl-D-alanyl-D-alanine + UDP-N-acetyl-alpha-D-glucosamine = di-trans,octa-cis-undecaprenyl diphospho-[N-acetyl-alpha-D-glucosaminyl-(1->4)]-N-acetyl-alpha-D-muramoyl-L-alanyl-D-glutamyl-meso-2,6-diaminopimeloyl-D-alanyl-D-alanine + UDP + H(+) [RHEA:31227]
Member: UDP-N-acetyl-alpha-D-muramoyl-L-alanyl-L-glutamate epimerase (EC 5.1.1.23). Genes: murL (D4739_00200, A0A3A5H9W1)
  UDP-N-acetyl-alpha-D-muramoyl-L-alanyl-L-glutamate + ATP + H2O = UDP-N-acetyl-alpha-D-muramoyl-L-alanyl-D-glutamate + AMP + diphosphate + H(+) [RHEA:58812]
Other members. Genes: D4739_00475 (A0A3A5H213), D4739_16190 (A0A3A5HDK2), D4739_16050 (A0A3A5HHN6)

Pathway: peptidoglycan biosynthesis (cell wall biogenesis) in Nocardioides cavernaquae.
